Organism: Trifolium pratense
Source: MapMan bin assignment (PLAZA 5.0)

Genes assigned to this bin (5):
TPR.G23043 TPR.G29949 TPR.G29953 TPR.G36181 TPR.G9777

MapMan bin: Protein biosynthesis > ribosome biogenesis > large ribosomal subunit (LSU) > LSU processome > pre-60S ribosomal subunit nuclear export > ATP-dependent export factor (MDN1)
Identifier: 17.1.2.2.2.4
Parent bin: Protein biosynthesis > ribosome biogenesis > large ribosomal subunit (LSU) > LSU processome > pre-60S ribosomal subunit nuclear export
